Organism: Cupriavidus alkaliphilus. Proteins placed by automatic annotation (unreviewed entries).

Sub-pathway: pyridoxal 5'-phosphate from pyridoxine 5'-phosphate
Step 1 of 1: pyridoxal 5'-phosphate synthase (EC 1.4.3.5). Genes: pdxH (FHX61_000491, A0A1C3U1N2)
  pyridoxine 5'-phosphate + O2 = pyridoxal 5'-phosphate + H2O2 [RHEA:15149]
  pyridoxamine 5'-phosphate + O2 + H2O = pyridoxal 5'-phosphate + H2O2 + NH4(+) [RHEA:15817]

Pathway: pyridoxal 5'-phosphate salvage (cofactor metabolism) in Cupriavidus alkaliphilus.
